Clusters of the STRING functional association network
Organism: Trifolium pratense

Cellulase activity, and Glycosyl hydrolase family 3 C-terminal domain: L195_g029972, L195_g034373, L195_g036244, L195_g038713, L195_g042376, L195_g043562, L195_g015834, L195_g017466, L195_g017894, L195_g019411, L195_g023036, L195_g023692, L195_g023693, L195_g025994, L195_g000447, L195_g005799, L195_g012489, L195_g013974
Glucan catabolic process: L195_g029972, L195_g036244, L195_g042376, L195_g043562, L195_g017466, L195_g019411, L195_g023036, L195_g023692, L195_g023693, L195_g025994, L195_g000447, L195_g005799, L195_g012489
Glycosyl hydrolase family 3 C-terminal domain, and Glycosyl hydrolases family 9, Asp/Glu active sites: L195_g043562, L195_g019411, L195_g023693, L195_g025994, L195_g012489
Carbohydrate binding domain CBM49, and Glucan catabolic process: L195_g029972, L195_g036244, L195_g042376, L195_g023692, L195_g000447
Mixed, incl. Glycosyl hydrolases family 32 C terminal, and Glycoside hydrolase family 31: L195_g058579, L195_g056183, L195_g030616, L195_g032098, L195_g034005, L195_g039599, L195_g041426, L195_g045087, L195_g045541, L195_g047680, L195_g022386, L195_g009740, L195_g011850, L195_g013518
Mixed, incl. Glycosyl hydrolases family 32 C terminal, and Glycoside hydrolase family 31: L195_g058579, L195_g056183, L195_g030616, L195_g047680, L195_g022386, L195_g011850
Cytosolic small ribosomal subunit, and Ribosomal S17: L195_g048629, L195_g051487, L195_g052633, L195_g054760, L195_g005705, L195_g057745, L195_g027437, L195_g029975, L195_g030933, L195_g033942, L195_g034080, L195_g037664, L195_g038079, L195_g040233, L195_g044648, L195_g045227, L195_g024145, L195_g024868, L195_g025267, L195_g025420, L195_g002218, L195_g011731, L195_g014264
Mixed, incl. Glycosyl hydrolases family 31, active site, and Glycosyl hydrolase family 3 C-terminal domain: L195_g034005, L195_g039599, L195_g041426, L195_g045087, L195_g045541, L195_g013518
Glycosyl hydrolase family 9: L195_g050226, L195_g055145, L195_g030610, L195_g031117, cellulase-2, L195_g015191
Mixed, incl. Glycosyl hydrolases family 9, Asp/Glu active sites, and Hydroxyisourate hydrolase activity: L195_g058356, L195_g057975, L195_g033025, cellulase, cellulase-4, cellulase-5
IQ domain-containing protein IQM, and Annexin D, plant: L195_g030213, L195_g038422, L195_g019926, L195_g019891, L195_g007279
Cytosolic small ribosomal subunit, and Ribosomal S17: L195_g048629, L195_g051487, L195_g052633, L195_g054760, L195_g005705, L195_g057745, L195_g027437, L195_g029975, L195_g030933, L195_g034080, L195_g040233, L195_g044648, L195_g045227, L195_g024145, L195_g024868, L195_g025267, L195_g002218, L195_g014264
Pectinesterase: L195_g049971, L195_g050357, L195_g059020, L195_g051050, L195_g051237, L195_g051334, L195_g051558, L195_g052241, L195_g052365, L195_g053278, L195_g054747, L195_g055429, L195_g056327, L195_g056486, L195_g027431, L195_g028604, L195_g030391, L195_g030485, L195_g031272, L195_g031653, L195_g031922, L195_g032074, L195_g033101, L195_g036006, L195_g037593, L195_g038217, L195_g039159, L195_g039668, L195_g040569, L195_g040975, L195_g021521, L195_g041047, L195_g041234, L195_g043468, L195_g043647, L195_g044166, L195_g044564, L195_g044935, L195_g045090, L195_g046469, L195_g014957, L195_g015255, L195_g018491, L195_g019451, L195_g020686, L195_g021520, L195_g024206, L195_g003808, L195_g006210, L195_g009298, L195_g013809
Pectinesterase: L195_g049971, L195_g050357, L195_g059020, L195_g051050, L195_g051237, L195_g051334, L195_g051558, L195_g052241, L195_g052365, L195_g053278, L195_g054747, L195_g055429, L195_g056327, L195_g056486, L195_g027431, L195_g028604, L195_g030391, L195_g030485, L195_g031272, L195_g031653, L195_g032074, L195_g033101, L195_g036006, L195_g037593, L195_g038217, L195_g039159, L195_g039668, L195_g040569, L195_g040975, L195_g021521, L195_g041047, L195_g041234, L195_g043468, L195_g043647, L195_g044166, L195_g044564, L195_g045090, L195_g014957, L195_g015255, L195_g019451, L195_g021520, L195_g024206, L195_g003808, L195_g006210, L195_g009298, L195_g013809
Pectinesterase: L195_g049971, L195_g050357, L195_g051237, L195_g051334, L195_g052241, L195_g056327, L195_g027431, L195_g030391, L195_g030485, L195_g031653, L195_g032074, L195_g033101, L195_g036006, L195_g038217, L195_g039668, L195_g040975, L195_g021521, L195_g041234, L195_g043468, L195_g044166, L195_g045090, L195_g014957, L195_g015255, L195_g021520, L195_g024206, L195_g003808, L195_g009298, L195_g013809
Pectinesterase: L195_g049971, L195_g051237, L195_g051334, L195_g052241, L195_g056327, L195_g027431, L195_g030391, L195_g030485, L195_g031653, L195_g033101, L195_g036006, L195_g039668, L195_g040975, L195_g021521, L195_g041234, L195_g044166, L195_g045090, L195_g014957, L195_g015255, L195_g021520, L195_g024206, L195_g009298, L195_g013809
Pectinesterase: L195_g049971, L195_g051237, L195_g052241, L195_g056327, L195_g036006, L195_g039668, L195_g040975, L195_g021521, L195_g041234, L195_g044166, L195_g045090, L195_g014957, L195_g015255, L195_g021520, L195_g024206, L195_g009298, L195_g013809
HIR complex, and Pectinesterase, Asp active site: L195_g049971, L195_g036006, L195_g040975, L195_g015255, L195_g021520, L195_g013809
Pectinesterase: L195_g052241, L195_g021521, L195_g041234, L195_g044166, L195_g045090, L195_g014957, L195_g024206, L195_g009298
Mixed, incl. TUP1-like enhancer of split, and Pectinesterase, Tyr active site: L195_g051334, L195_g027431, L195_g030391, L195_g031653, L195_g033101
Mixed, incl. Ribosomal protein S25, and Ribosomal S17: L195_g048629, L195_g051487, L195_g052633, L195_g005705, L195_g057745, L195_g027437, L195_g029975, L195_g034080, L195_g040233, L195_g045227, L195_g024868, L195_g025267, L195_g014264
Pectinesterase: L195_g050357, L195_g032074, L195_g038217, L195_g043468, L195_g003808
Pectinesterase: L195_g059020, L195_g051050, L195_g051558, L195_g052365, L195_g053278, L195_g054747, L195_g055429, L195_g056486, L195_g028604, L195_g031272, L195_g037593, L195_g039159, L195_g040569, L195_g041047, L195_g043647, L195_g044564, L195_g019451, L195_g006210
Pectinesterase: L195_g059020, L195_g051558, L195_g052365, L195_g053278, L195_g056486, L195_g039159
Aspartyl esterase activity, and Pectinesterase: L195_g051050, L195_g054747, L195_g055429, L195_g037593, L195_g040569, L195_g041047
Mixed, incl. Ribosomal S17, and Ribosomal_S19e: L195_g005705, L195_g057745, L195_g027437, L195_g045227, L195_g024868
Mixed, incl. Thiaminase activity, and Procambium histogenesis: L195_g058217, L195_g059227, L195_g033580, L195_g036851, L195_g037326, L195_g040077, L195_g043197, L195_g043589, L195_g044752, L195_g015903, L195_g021609, L195_g022230, L195_g023498, L195_g002520, L195_g003004, L195_g006274, L195_g011761, L195_g013581
Mixed, incl. Thiaminase activity, and Procambium histogenesis: L195_g033580, L195_g036851, L195_g037326, L195_g040077, L195_g043589, L195_g015903, L195_g022230, L195_g023498, L195_g003004, L195_g013581
Thiaminase activity, and Procambium histogenesis: L195_g037326, L195_g040077, L195_g043589, L195_g003004, L195_g013581
Mixed, incl. Early nodulin-like protein domain, and SRC2/BAP, C2 domain: L195_g058217, L195_g059227, L195_g043197, L195_g044752, L195_g021609, L195_g002520, L195_g006274, L195_g011761
Mixed, incl. NAP-like superfamily, and Ribosomal small subunit export from nucleus: L195_g048129, L195_g058088, L195_g051956, L195_g052110, L195_g060412, L195_g053147, L195_g032756, L195_g034593, L195_g035544, L195_g035819, L195_g035830, L195_g036052, L195_g036721, L195_g037414, L195_g038437, L195_g040213, L195_g040811, L195_g044029, L195_g044797, L195_g045822, L195_g019048, L195_g022009, L195_g024077, L195_g024498, L195_g026212, L195_g000401, L195_g001929, L195_g001981, L195_g003458, L195_g003783, L195_g004116, L195_g004513, L195_g004561, L195_g006123, L195_g006746, L195_g007158, L195_g007515, L195_g008096, L195_g008302, L195_g008522, L195_g009363, L195_g010186, L195_g011797
Mixed, incl. NAP-like superfamily, and Exportin-1/5: L195_g048129, L195_g051956, L195_g060412, L195_g053147, L195_g032756, L195_g034593, L195_g035819, L195_g035830, L195_g036052, L195_g036721, L195_g038437, L195_g040213, L195_g040811, L195_g044797, L195_g019048, L195_g022009, L195_g024077, L195_g024498, L195_g026212, L195_g000401, L195_g001981, L195_g003458, L195_g003783, L195_g004116, L195_g004513, L195_g004561, L195_g006746, L195_g007158, L195_g007515, L195_g008096, L195_g008302, L195_g009363, L195_g010186, L195_g011797
HuR (ELAVL1) binds and stabilizes mRNA, and Exportin-1/5: L195_g048129, L195_g053147, L195_g032756, L195_g035830, L195_g036052, L195_g036721, L195_g038437, L195_g040213, L195_g040811, L195_g019048, L195_g024077, L195_g024498, L195_g000401, L195_g001981, L195_g003783, L195_g004116, L195_g004513, L195_g004561, L195_g006746, L195_g008096, L195_g008302, L195_g010186
HuR (ELAVL1) binds and stabilizes mRNA, and Exportin-1/5: L195_g048129, L195_g053147, L195_g032756, L195_g035830, L195_g036052, L195_g036721, L195_g038437, L195_g040811, L195_g019048, L195_g024077, L195_g024498, L195_g004116, L195_g006746, L195_g008302, L195_g010186
HuR (ELAVL1) binds and stabilizes mRNA, and Histone 2A: L195_g048129, L195_g053147, L195_g035830, L195_g036052, L195_g036721, L195_g040811, L195_g024077, L195_g024498, L195_g008302
Chromosome region maintenance repeat, and Nuclear pore complex protein NUP214: L195_g000401, L195_g003783, L195_g004513, L195_g004561, L195_g008096
Nucleosome assembly protein (NAP), and Exportin 1-like protein: L195_g051956, L195_g034593, L195_g022009, L195_g003458, L195_g007158, L195_g007515, L195_g009363, L195_g011797
Nucleosome assembly protein (NAP), and HEAT, type 2: L195_g058088, L195_g035544, L195_g037414, L195_g044029, L195_g001929, L195_g006123, L195_g008522
Processing of Intronless Pre-mRNAs, and Zinc knuckle CX2CX3GHX4C: L195_g049352, L195_g049354, L195_g058216, L195_g060023, L195_g051938, L195_g053517, L195_g054193, L195_g054450, L195_g056777, L195_g028706, L195_g030702, L195_g035525, L195_g038386, L195_g040672, L195_g042385, L195_g045177, L195_g045581, L195_g045888, L195_g016332, L195_g016838, L195_g017032, L195_g019074, L195_g021390, L195_g025527, L195_g026129, L195_g026154, L195_g000122, L195_g000121, L195_g000152, L195_g000319, L195_g000687, L195_g001022, L195_g001678, L195_g001866, L195_g002223, L195_g002803, L195_g003758, L195_g004182, L195_g004352, L195_g004463, L195_g004950, L195_g005517, L195_g005909, L195_g005985, L195_g006828, L195_g007080, L195_g007177, L195_g007198, L195_g007847, L195_g008234, L195_g009553, L195_g010052, L195_g010226, L195_g012806, L195_g013320, L195_g014322, L195_g014781
mRNA polyadenylation, and Zinc knuckle CX2CX3GHX4C: L195_g049352, L195_g058216, L195_g051938, L195_g053517, L195_g054450, L195_g028706, L195_g030702, L195_g038386, L195_g040672, L195_g045581, L195_g045888, L195_g016838, L195_g019074, L195_g025527, L195_g026154, L195_g000122, L195_g000121, L195_g000687, L195_g001022, L195_g001678, L195_g001866, L195_g002223, L195_g002803, L195_g004352, L195_g004463, L195_g004950, L195_g005909, L195_g005985, L195_g007198, L195_g007847, L195_g008234, L195_g010052, L195_g010226, L195_g012806, L195_g013320
